Organism: Punica granatum
Source: MapMan bin assignment (PLAZA 5.0)

Genes assigned to this bin (1):
- PGR111G0111

MapMan bin: Photosynthesis > photophosphorylation > photosystem II > PS-II complex > component PsbZ
Identifier: 1.1.1.2.14
Parent bin: Photosynthesis > photophosphorylation > photosystem II > PS-II complex
